Tricarboxylic acid cycle in Shewanella oneidensis MR-1

Class: Carbohydrate metabolism. Proteins placed by automatic annotation (unreviewed entries).

Sub-pathway: isocitrate from oxaloacetate
Step 1 of 2: citrate synthase (unknown stereospecificity) (EC 2.3.3.16); citrate (Si)-synthase (EC 2.3.3.1). Genes: gltA (SO_1926, Q8EFP4)
  oxaloacetate + acetyl-CoA + H2O = citrate + CoA + H(+) [RHEA:16845]
Step 2 of 2: aconitate hydratase (EC 4.2.1.3); 2-methylisocitrate dehydratase (EC 4.2.1.99). Genes: acnB (SO_0432, Q8EJN1)
  citrate = D-threo-isocitrate [RHEA:10336]
  (2S,3R)-3-hydroxybutane-1,2,3-tricarboxylate = 2-methyl-cis-aconitate + H2O [RHEA:17941]

Sub-pathway: succinate from succinyl-CoA (ligase route)
Step 1 of 1: succinate--CoA ligase (ADP-forming) (EC 6.2.1.5); succinate--CoA ligase (GDP-forming) (EC 6.2.1.4). Genes: sucD (SO_1933, Q8EFN7)
  succinate + ATP + CoA = succinyl-CoA + ADP + phosphate [RHEA:17661]
  GTP + succinate + CoA = succinyl-CoA + GDP + phosphate [RHEA:22120]

Sub-pathway: fumarate from succinate (eukaryal route)
Step 1 of 1: succinate dehydrogenase (EC 1.3.5.1). Genes: sdhA (SO_1928, Q8EFP2)
  a quinone + succinate = fumarate + a quinol [RHEA:40523]

Not placed at a step:
Other members. Genes: sdhD (SO_4778, K4PSF7)
